A KEGG organism pathway
Organism: Phocaeicola salanitronis (Prokaryotes > Bacteria > Bacteroidota > Phocaeicola)
The steps and any description are KEGG's general ones. This genome's genes are matched to them by orthology.

Genes:
Bacsa_0609: Chaperone protein htpG [K04079]
Bacsa_1433: heat shock protein Hsp20 [K13993]

The pathway described above: Protein processing in endoplasmic reticulum - Phocaeicola salanitronis
KEGG pathway bsa04141
Class: Genetic Information Processing > Folding, sorting and degradation

The endoplasmic reticulum (ER) is a subcellular organelle where proteins are folded with the help of lumenal chaperones. Newly synthesized peptides enter the ER via the sec61 pore and are glycosylated. Correctly folded proteins are packaged into transport vesicles that shuttle them to the Golgi complex. Misfolded proteins are retained within the ER lumen in complex with molecular chaperones. Proteins that are terminally misfolded bind to BiP and are directed toward degradation through the proteasome in a process called ER-associated degradation (ERAD). Accumulation of misfolded proteins in the ER causes ER stress and activates a signaling pathway called the unfolded protein response (UPR). In certain severe situations, however, the protective mechanisms activated by the UPR are not sufficient to restore normal ER function and cells die by apoptosis.
